KIF2C
Organism: Homo sapiens

Predicted complexes listed under this subunit:
1. KIF2A, NPIPB3, KIF2C, CEP170B [hu.MAP3]